Organism: Sphingorhabdus contaminans. Proteins placed by automatic annotation (unreviewed entries).

Member: glutathione gamma-glutamate hydrolase (EC 3.4.19.13); gamma-glutamyltransferase (EC 2.3.2.2). Genes: ggt (FOM92_15700, A0A553WCW1)
  glutathione + H2O = L-cysteinylglycine + L-glutamate [RHEA:28807]
  an N-terminal (5-L-glutamyl)-[peptide] + an alpha-amino acid = 5-L-glutamyl amino acid + an N-terminal L-alpha-aminoacyl-[peptide] [RHEA:23904]
  an S-substituted glutathione + H2O = an S-substituted L-cysteinylglycine + L-glutamate [RHEA:59468]

Pathway: glutathione metabolism (sulfur metabolism) in Sphingorhabdus contaminans.
